epoxysqualene biosynthesis in Hypericibacter adhaerens
Subsystem of Hypericibacter-adhaerens (paromita98/RECONSTRUCTION-OF-GENOME-SCALE-METABOLIC-MODEL), a genome-scale metabolic model of Hypericibacter adhaerens. It holds 3 reactions and 2 genes.

1. Farnesyl-diphosphate:farnesyl-diphosphate farnesyltransferase (rxn00498_c0), EC 2.5.1.21
   2 Farnesyldiphosphate -> PPi + H+ + Presqualene diphosphate  (cytosol)
   Genes: NZ_CP042582_1_493911_494702 or NZ_CP042582_1_496297_497079
   KEGG R00702; MetaNetX MNXR103264

2. presqualene-diphosphate diphosphate-lyase (reducing, squalene-forming) (rxn02062_c0), EC 2.5.1.21
   NADPH + Presqualene diphosphate -> PPi + NADP + Supraene  (cytosol)
   Genes: NZ_CP042582_1_493911_494702 or NZ_CP042582_1_496297_497079
   KEGG R02872; MetaNetX MNXR104539

3. Squalene synthase (rxn04147_c0), EC 2.5.1.21
   NADPH + 2 Farnesyldiphosphate -> 2 PPi + H+ + NADP + Supraene  (cytosol)
   Genes: NZ_CP042582_1_493911_494702 or NZ_CP042582_1_496297_497079
   KEGG R06223; MetaNetX MNXR104529

Genes: NZ_CP042582_1_493911_494702, NZ_CP042582_1_496297_497079